2-deoxy-D-ribose 1-phosphate degradation in Gonapodya prolifera JEL478

Class: Carbohydrate degradation. Proteins placed by automatic annotation (unreviewed entries).

Sub-pathway: D-glyceraldehyde 3-phosphate and acetaldehyde from 2-deoxy-alpha-D-ribose 1-phosphate
Step 2 of 2: deoxyribose-phosphate aldolase (EC 4.1.2.4). Genes: M427DRAFT_136328 (A0A139AAB5)
  2-deoxy-D-ribose 5-phosphate = D-glyceraldehyde 3-phosphate + acetaldehyde [RHEA:12821]
